# One carbon pool by folate - Candidatus Xianfuyuplasma coldseepsis
KEGG pathway xcl00670
Organism: Candidatus Xianfuyuplasma coldseepsis (Prokaryotes > Bacteria > Mycoplasmatota > Xianfuyuplasma)
The steps and any description are KEGG's general ones. This genome's genes are matched to them by orthology.
Class: Metabolism > Metabolism of cofactors and vitamins

C1-unit interconversion, prokaryotes (module M00140, complete in this genome):
1. Tetrahydrofolate <=> 5,10-Methylenetetrahydrofolate. 5,10-Methylenetetrahydrofolate + Glycine + H2O <=> Tetrahydrofolate + L-Serine (R00945, EC 2.1.2.1). Catalysed by glycine hydroxymethyltransferase: G4Z02_03835.
2. 5,10-Methylenetetrahydrofolate <=> 5,10-Methenyltetrahydrofolate. 5,10-Methylenetetrahydrofolate + NADP+ <=> 5,10-Methenyltetrahydrofolate + NADPH (R01220, EC 1.5.1.5). Catalysed by methylenetetrahydrofolate dehydrogenase (NADP+) / methenyltetrahydrofolate cyclohydrolase: folD (G4Z02_03865).
3. 5,10-Methenyltetrahydrofolate <=> 10-Formyltetrahydrofolate. 5,10-Methenyltetrahydrofolate + H2O <=> 10-Formyltetrahydrofolate + H+ (R01655, EC 3.5.4.9). Catalysed by methylenetetrahydrofolate dehydrogenase (NADP+) / methenyltetrahydrofolate cyclohydrolase: folD.
4. 10-Formyltetrahydrofolate <=> Tetrahydrofolate. Tetrahydrofolate + Formate + ATP <=> ADP + Orthophosphate + 10-Formyltetrahydrofolate (R00943, EC 6.3.4.3). Catalysed by formate--tetrahydrofolate ligase: G4Z02_03890.

Further reactions:
  Tetrahydrofolate <=> 5,10-Methylenetetrahydrofolate. [Protein]-S8-aminomethyldihydrolipoyllysine + Tetrahydrofolate <=> Dihydrolipoylprotein + 5,10-Methylenetetrahydrofolate + Ammonia (R04125, EC 2.1.2.10). Catalysed by glycine cleavage system T protein (aminomethyltransferase): gcvT (G4Z02_09315).
  5,10-Methylenetetrahydrofolate <=> Dihydrofolate. dUMP + 5,10-Methylenetetrahydrofolate <=> Dihydrofolate + dTMP (R02101, EC 2.1.1.45). Catalysed by thymidylate synthase: thyA (G4Z02_08720).
  Dihydrofolate <=> Tetrahydrofolate. Tetrahydrofolate + NAD+ <=> Dihydrofolate + NADH + H+ (R00936, EC 1.5.1.3). Catalysed by dihydrofolate reductase: G4Z02_08715.
  Dihydrofolate <=> Tetrahydrofolate. Tetrahydrofolate + NADP+ <=> Dihydrofolate + NADPH + H+ (R00939, EC 1.5.1.3). Catalysed by dihydrofolate reductase: G4Z02_08715.
  5,10-Methenyltetrahydrofolate => Folinic acid. Folinic acid <=> 5,10-Methenyltetrahydrofolate + H2O (R02300, EC 2.1.2.10). Catalysed by glycine cleavage system T protein (aminomethyltransferase): gcvT.
  Folinic acid => 5,10-Methenyltetrahydrofolate. ATP + Folinic acid + H+ <=> ADP + Orthophosphate + 5,10-Methenyltetrahydrofolate (R02301, EC 6.3.3.2). Catalysed by glutamate formiminotransferase / 5-formyltetrahydrofolate cyclo-ligase: ftcD (G4Z02_03225).
  5-Formiminotetrahydrofolate <=> Tetrahydrofolate. 5-Formiminotetrahydrofolate + L-Glutamate <=> Tetrahydrofolate + N-Formimino-L-glutamate (R02287, EC 2.1.2.5). Catalysed by glutamate formiminotransferase / 5-formyltetrahydrofolate cyclo-ligase: ftcD.
  Folinic acid => Tetrahydrofolate. Folinic acid + L-Glutamate <=> Tetrahydrofolate + N-Formyl-L-glutamate (R03189, EC 2.1.2.5). Catalysed by glutamate formiminotransferase / 5-formyltetrahydrofolate cyclo-ligase: ftcD.
  10-Formyltetrahydrofolate => Tetrahydrofolate. L-Methionyl-tRNA + 10-Formyltetrahydrofolate <=> Tetrahydrofolate + N-Formylmethionyl-tRNA (R03940, EC 2.1.2.9). Catalysed by methionyl-tRNA formyltransferase: G4Z02_00780.
  10-Formyltetrahydrofolate <=> Tetrahydrofolate. 10-Formyltetrahydrofolate + 1-(5'-Phosphoribosyl)-5-amino-4-imidazolecarboxamide <=> Tetrahydrofolate + 1-(5'-Phosphoribosyl)-5-formamido-4-imidazolecarboxamide (R04560, EC 2.1.2.3). Catalysed by phosphoribosylaminoimidazolecarboxamide formyltransferase / IMP cyclohydrolase: purH (G4Z02_04565).
  Folate => Tetrahydrofolate. Tetrahydrofolate + 2 NAD+ <=> Folate + 2 NADH + 2 H+ (R00937, EC 1.5.1.3). Catalysed by dihydrofolate reductase: G4Z02_08715.
  Folate => Tetrahydrofolate. Tetrahydrofolate + 2 NADP+ <=> Folate + 2 NADPH + 2 H+ (R00940, EC 1.5.1.3). Catalysed by dihydrofolate reductase: G4Z02_08715.
  Folate <=> Dihydrofolate. Dihydrofolate + NAD+ <=> Folate + NADH + H+ (R02235, EC 1.5.1.3). Catalysed by dihydrofolate reductase: G4Z02_08715.
  Folate <=> Dihydrofolate. Dihydrofolate + NADP+ <=> Folate + NADPH + H+ (R02236, EC 1.5.1.3). Catalysed by dihydrofolate reductase: G4Z02_08715.

Modules complete in this genome:
  C1-unit interconversion, prokaryotes (M00140)
  Glycine cleavage system (M00621)
